MapMan bin: Lipid metabolism > glycerolipid biosynthesis > phosphatidylethanolamine > mitochondrial phosphatidylserine decarboxylation pathway > phosphatidylserine-transfer-dependent route > UPS2-Mdm35 phospholipid transfer complex > component UPS2
Species: Triticum aestivum
Database: MapMan bin assignment (PLAZA 5.0)
Identifier: 5.2.4.3.1.1.1
Parent bin: Lipid metabolism > glycerolipid biosynthesis > phosphatidylethanolamine > mitochondrial phosphatidylserine decarboxylation pathway > phosphatidylserine-transfer-dependent route > UPS2-Mdm35 phospholipid transfer complex

Genes assigned to this bin (6):
- LOC123116399 (PRELI domain containing protein 3A-like)
- LOC123141710 (PRELI domain containing protein 3B)
- LOC123121910 (PRELI domain containing protein 3A)
- LOC123104153 (PRELI domain containing protein 3A)
- LOC123128200 (PRELI domain containing protein 3A)
- LOC123138018 (PRELI domain containing protein 3A)
